# Enzyme classification > EC_1 oxidoreductases > EC_1.1 oxidoreductase acting on CH-OH group of donor

Organism: Durio zibethinus
Source: MapMan bin assignment (PLAZA 5.0)

Genes assigned to this bin (130):
Duzib138G1772, Duzib151G0408, Duzib147G0958, Duzib192G0224, Duzib151G0514, Duzib192G0328, Duzib268G1010, Duzib093G1745, Duzib160G0161, Duzib268G0347, Duzib093G0990, Duzib264G0567, Duzib248G1221, Duzib160G0648, Duzib268G0670, Duzib138G1689, Duzib187G0670, Duzib268G0570, Duzib151G0744, Duzib192G0181, Duzib268G0449, Duzib205G1617, Duzib150G0356, Duzib264G0409, Duzib068G0288,
Duzib068G1283, Duzib192G0292, Duzib248G0745, Duzib151G0375, Duzib212G1002, Duzib168G1094, Duzib068G1168, Duzib251G0480, Duzib147G0574, Duzib151G0698, Duzib138G0179, Duzib192G0457, Duzib168G0572, Duzib093G0590, Duzib168G0644, Duzib168G1308, Duzib083G0001, Duzib106G1542, Duzib116G0447, Duzib170G0874, Duzib147G0582, Duzib205G1790, Duzib150G0740, Duzib151G0122, Duzib248G1207,
Duzib068G0949, Duzib084G0376, Duzib264G0829, Duzib093G0645, Duzib151G0952, Duzib268G1194, Duzib052G1159, Duzib251G0724, Duzib106G1186, Duzib133G1207, Duzib235G1334, Duzib235G1427, Duzib093G1887, Duzib205G0959, Duzib168G1266, Duzib192G0950, Duzib133G0266, Duzib192G0259, Duzib235G0310, Duzib093G0946, Duzib268G0496, Duzib084G1390, Duzib068G0890, Duzib093G0295, Duzib251G0854,
Duzib068G0577, Duzib168G0846, Duzib128G0617, Duzib213G0797, Duzib213G0369, Duzib114G1056, Duzib093G1093, Duzib205G0881, Duzib251G0157, Duzib177G0514, Duzib192G0440, Duzib116G0543, Duzib248G0133, Duzib177G1197, Duzib083G0006, Duzib268G1783, Duzib205G0658, Duzib128G0916, Duzib132G0325, Duzib251G0256, Duzib205G0617, Duzib084G0705, Duzib093G0203, Duzib151G0182, Duzib268G0013,
Duzib235G1220, Duzib212G0449, Duzib268G1746, Duzib235G0983, Duzib160G0384, Duzib268G0952, Duzib268G1445, Duzib052G1147, Duzib151G0095, Duzib264G1156, Duzib192G0941, Duzib268G0890, Duzib151G1085, Duzib133G0384, Duzib093G2079, Duzib147G0398, Duzib084G0220, Duzib068G1226, Duzib251G0370, Duzib160G0924, Duzib264G0329, Duzib235G0207, Duzib192G0677, Duzib268G1132, Duzib235G0700,
Duzib084G0066, Duzib093G0218, Duzib151G0418, Duzib212G0293, Duzib235G0725

Identifier: 50.1.1
Parent bin: Enzyme classification > EC_1 oxidoreductases
